leucopelargonidin and leucocyanidin biosynthesis

Organism: Helianthus annuus
Source: SunflowerCyc enzyme list, placed on PMN pathways by enzyme name (computationally predicted pathway/genome database)

Identifier: PWY1F-823
Pathway class: Leucoanthocyanidin (flavan-3,4-diols) Biosynthesis
Linked pathways: proanthocyanidins biosynthesis from flavanols -> anthocyanin biosynthesis; (2R,3S,4S)-leucocyanidin -> proanthocyanidins biosynthesis from flavanols -> anthocyanin biosynthesis; (2R,3S,4S)-leucopelargonidin -> proanthocyanidins biosynthesis from flavanols -> anthocyanin biosynthesis; (+)-dihydrokaempferol -> flavonoid biosynthesis; (2S)-naringenin -> flavonoid biosynthesis
Evidence in the reference record: experimental
References: PMID 12828368, 12435592, 15720617, 11402179, 11287230, 10504566, 10536025, 8223617, 8685272, 11030432

Summary (from the reference record of this pathway):
General background: Leucoanthocyanidins such as leucopelargonidin and leucocyanidin are colorless intermediates in the biosynthetic course to build up the corresponding colored anthocyanins (anthocyanin biosynthesis) [PMID 12828368]. Leucoanthocyanidins are compounds at a branch-point embedded in that metabolic sequence. They either can be oxidized to form anthocyanins or can be reduced to serve as precursors for catechins and proanthocyanins (proanthocyanidins biosynthesis from flavanols) [PMID 12435592] [PMID 15720617]. As such leucoanthocyanidins represent an important regulatory point to feed a range of flavonoid subclasses of diverse biological properties [PMID 11402179]. Flavonoids are extensively modified by a number of reactions such as hydroxylation, methylation, glycosylation and acylation. The hydroxylation of the flavonoid B-ring at the 3',4' or 5' position leads to a variety of flavonoids contributing to different colors of flowers and seeds [PMID 11287230]. The monohydroxylated leucopelargonidin and the dihydroxylated leucocyanidin give rise to anthocyanins adding red/pink colors to a broad variety of plants, including Arabidopsis thaliana [PMID 10504566] [PMID 10536025]. About the pathway: Leucopelargonidin and leucocyanidin derive from dihydrokaempferol and dihydroquercetin, respectively which, in turn are either formed by a Fe2+/oxoglutarate-dependent hydroxylation of naringenin to generate dihydrokaempferol and eriodictyol to make dihydroquercetin [PMID 8223617] [PMID 8685272] or a cytochrome P450-dependent monooxygenase (flavonoid 3'hydroxylase) which hydroxylates dihydrokaempferol to form dihydroquercetin [PMID 11030432]. The discernible step in the biosynthetic route towards leucoanthocyanidins is the stereospecific reduction of (2R,3R)-dihydroflavonols carried out by dihydroflavonol 4-reductase. The enzyme exhibits a pronounced substrate specificity which determines a visible pattern of anthocyanins, catechins and proanthocyanidins indicative for certain species [PMID 12435592]. The lack of the B-ring modifying enzyme flavonoid 3',5'-hydroxylase catalyzing the formation of 3',4',5'-pentahydroxylated compounds and derivatives thereof (e.g. dihydromyricetin) in Arabidopsis [PMID 10536025] prevents the biosynthesis of the glucosylated anthocyanidins delphinidin, petunidin and malvidin, contributing to the blue/violet colors in plants (compare leucodelphinidin biosynthesis).

Steps:
1. (+)-dihydrokaempferol + NADPH + dioxygen => (+)-taxifolin + NADP+ + H2O (EC 1.14.13.21; RXN-525)
   enzyme: flavonoid 3'-monooxygenase, encoded by HanXRQChr04g0110961, HanXRQChr04g0120371, HanXRQChr09g0266651, HanXRQChr09g0270341, HanXRQChr05g0154851, HanXRQChr12g0360391, HanXRQChr14g0430831, HanXRQChr14g0432191, HanXRQChr17g0569041, HanXRQChr06g0171211, HanXRQChr02g0051171, HanXRQChr08g0233711, HanXRQChr08g0233771, HanXRQChr10g0312591
2. (2S)-eriodictyol + dioxygen + 2-oxoglutarate => (+)-taxifolin + CO2 + succinate (EC 1.14.11.9; RXN-7775)
   no enzyme is linked to this step in the database
3. (+)-taxifolin + NADPH + 2 H+ => (2R,3S,4S)-leucocyanidin + NADP+ (EC 1.1.1.219; RXN-600)
   enzyme: dihydroflavonol 4-reductase, encoded by HanXRQChr16g0525121, HanXRQChr16g0524871, HanXRQChr16g0524881, HanXRQChr16g0523961, HanXRQChr16g0525131, HanXRQChr04g0122571, HanXRQChr09g0252571, HanXRQChr09g0252581, HanXRQChr13g0407201, HanXRQChr03g0076241, HanXRQChr02g0051961
   follows step 1
4. (+)-dihydrokaempferol + NADPH + H+ => (2R,3S,4S)-leucopelargonidin + NADP+ (EC 1.1.1.219; DIHYDROKAEMPFEROL-4-REDUCTASE-RXN)
   no enzyme is linked to this step in the database

Genes (25): HanXRQChr04g0110961, HanXRQChr04g0120371, HanXRQChr09g0266651, HanXRQChr09g0270341, HanXRQChr05g0154851, HanXRQChr12g0360391, HanXRQChr14g0430831, HanXRQChr14g0432191, HanXRQChr17g0569041, HanXRQChr06g0171211, HanXRQChr02g0051171, HanXRQChr08g0233711, HanXRQChr08g0233771, HanXRQChr10g0312591, HanXRQChr16g0525121, HanXRQChr16g0524871, HanXRQChr16g0524881, HanXRQChr16g0523961, HanXRQChr16g0525131, HanXRQChr04g0122571, HanXRQChr09g0252571, HanXRQChr09g0252581, HanXRQChr13g0407201, HanXRQChr03g0076241, HanXRQChr02g0051961
